Organism: Duganella alba. Proteins placed by automatic annotation (unreviewed entries).

Member: 6-carboxytetrahydropterin synthase (EC 4.1.2.50). Genes: queD (GJ697_01035, A0A6L5Q9B9)
  7,8-dihydroneopterin 3'-triphosphate + H2O = 6-carboxy-5,6,7,8-tetrahydropterin + triphosphate + acetaldehyde + 2 H(+) [RHEA:27966]
Member: 7-carboxy-7-deazaguanine synthase (EC 4.3.99.3). Genes: queE (GJ697_01030, A0A6L5Q9B0)
  6-carboxy-5,6,7,8-tetrahydropterin + H(+) = 7-carboxy-7-carbaguanine + NH4(+) [RHEA:27974]
Member: 7-cyano-7-deazaguanine synthase (EC 6.3.4.20). Genes: queC (GJ697_24155, A0A6L5QMJ9)
  7-carboxy-7-carbaguanine + NH4(+) + 2 ATP = 7-cyano-7-carbaguanine + 2 AMP + 2 diphosphate + 2 H(+) [RHEA:27982]

Pathway: 7-cyano-7-deazaguanine biosynthesis (purine metabolism) in Duganella alba.
